Organism: Eubacterium barkeri. Proteins placed by automatic annotation (unreviewed entries).

Member: glucosamine-1-phosphate N-acetyltransferase (EC 2.3.1.157); UDP-N-acetylglucosamine diphosphorylase (EC 2.7.7.23). Genes: glmU (SAMN04488579_11623, A0A1H3H4C0)
  alpha-D-glucosamine 1-phosphate + acetyl-CoA = N-acetyl-alpha-D-glucosamine 1-phosphate + CoA + H(+) [RHEA:13725]
  N-acetyl-alpha-D-glucosamine 1-phosphate + UTP + H(+) = UDP-N-acetyl-alpha-D-glucosamine + diphosphate [RHEA:13509]

Pathway: LPS lipid A biosynthesis (bacterial outer membrane biogenesis) in Eubacterium barkeri.
